Organism: Halopseudomonas bauzanensis. Proteins placed by automatic annotation (unreviewed entries).

Sub-pathway: acetyl-CoA from acetate
Step 1 of 2: acetate kinase (EC 2.7.2.1). Genes: ackA (SAMN04487855_1045, A0A031MI52)
  acetate + ATP = acetyl phosphate + ADP [RHEA:11352]
Step 2 of 2: phosphate acetyltransferase (EC 2.3.1.8). Genes: SAMN04487855_1046 (A0A031MIB5)
  acetyl-CoA + phosphate = acetyl phosphate + CoA [RHEA:19521]

Pathway: acetyl-CoA biosynthesis (metabolic intermediate biosynthesis) in Halopseudomonas bauzanensis.
